Organism: Beta vulgaris subsp. vulgaris
Source: MapMan bin assignment (MapMan store resource 534)

Genes assigned to this bin (1):
- bv8_200790_zriw

MapMan bin: Redox homeostasis > tocopherol biosynthesis > phytol kinase (VTE5)
Identifier: 10.6.7
Parent bin: Redox homeostasis > tocopherol biosynthesis
